# Lipid metabolism > phytosterol biosynthesis > phytosterol C4-demethylation complex > sterone ketoreductase component SKR

Organism: Medicago truncatula
Source: MapMan bin assignment (PLAZA 5.0)

Genes assigned to this bin (3):
- Medtr1g068955
- Medtr7g094510
- Medtr7g094520

Identifier: 5.5.2.4
Parent bin: Lipid metabolism > phytosterol biosynthesis > phytosterol C4-demethylation complex
